CDP-diacylglycerol biosynthesis in Chimaeribacter arupi

Class: Phospholipid metabolism. Proteins placed by automatic annotation (unreviewed entries).

Sub-pathway: CDP-diacylglycerol from sn-glycerol 3-phosphate
Step 1 of 3: glycerol-3-phosphate 1-O-acyltransferase (EC 2.3.1.15). Genes: plsB (CYR34_18990, A0A2N5EIG0)
  sn-glycerol 3-phosphate + an acyl-CoA = a 1-acyl-sn-glycero-3-phosphate + CoA [RHEA:15325]
Step 2 of 3: 1-acylglycerol-3-phosphate O-acyltransferase (EC 2.3.1.51). Genes: CYR34_16715 (A0A2N5EJP0)
  a 1-acyl-sn-glycero-3-phosphate + an acyl-CoA = a 1,2-diacyl-sn-glycero-3-phosphate + CoA [RHEA:19709]
Step 3 of 3: phosphatidate cytidylyltransferase (EC 2.7.7.41). Genes: CYR34_10955 (A0A2N5EN33)
  a 1,2-diacyl-sn-glycero-3-phosphate + CTP + H(+) = a CDP-1,2-diacyl-sn-glycerol + diphosphate [RHEA:16229]
